Organism: Marchantia polymorpha
Source: MapMan bin assignment (MapMan store resource 538)

Genes assigned to this bin (2):
- mapoly0029s0082
- mapoly0132s0010

MapMan bin: Protein biosynthesis > aminoacyl-tRNA synthetase activities > aspartate-tRNA ligase
Identifier: 17.2.4
Parent bin: Protein biosynthesis > aminoacyl-tRNA synthetase activities
